Thyroid hormone biosynthesis in Colius striatus

Class: Hormone biosynthesis. Proteins placed by automatic annotation (unreviewed entries).

Member: NAD(P)H oxidase (H2O2-forming) (EC 1.6.3.1). Genes: N325_00533 (A0A091K175)
  NADPH + O2 + H(+) = H2O2 + NADP(+) [RHEA:11260]
  NADH + O2 + H(+) = H2O2 + NAD(+) [RHEA:11264]
